Organism: Candidatus Doolittlea endobia. Proteins placed by automatic annotation (unreviewed entries).

Sub-pathway: malonyl-CoA from acetyl-CoA
Step 1 of 1: biotin carboxylase (EC 6.3.4.14). Genes: accC (MHIR_DE00316, A0A143WS84)
  N(6)-biotinyl-L-lysyl-[protein] + hydrogencarbonate + ATP = N(6)-carboxybiotinyl-L-lysyl-[protein] + ADP + phosphate + H(+) [RHEA:13501]
Step 1 of 1: acetyl-CoA carboxytransferase (EC 2.1.3.15). Genes: accD (MHIR_DE00477, A0A143WSK7), accA (MHIR_DE00704, A0A143WTM4)
  N(6)-carboxybiotinyl-L-lysyl-[protein] + acetyl-CoA = N(6)-biotinyl-L-lysyl-[protein] + malonyl-CoA [RHEA:54728]

Pathway: malonyl-CoA biosynthesis (lipid metabolism) in Candidatus Doolittlea endobia.
